OGLUM11G07800 targets (part 1 of 8)
Oryza glumaepatula, PlantRegMap

Method: promoter scan with the factor's binding motif, no further support

Genes with the motif in their promoter (14966):
OGLUM02G10300, OGLUM09G08230, OGLUM03G23290, OGLUM02G27470, OGLUM01G33880, OGLUM07G14870, OGLUM06G01720, OGLUM03G22870, OGLUM04G12270, OGLUM01G45460, OGLUM02G19210, OGLUM06G18530, OGLUM07G04520, OGLUM06G11850, OGLUM07G02300, OGLUM03G34200, OGLUM04G06580, OGLUM06G03490, OGLUM09G06010, OGLUM09G03860, OGLUM08G16750, OGLUM12G04450, OGLUM01G17640, OGLUM07G24620, OGLUM01G48320,
OGLUM11G01100, OGLUM04G04140, OGLUM03G40900, OGLUM01G09400, OGLUM04G04890, OGLUM04G06640, OGLUM03G15340, OGLUM09G01520, OGLUM10G10530, OGLUM05G16990, OGLUM06G20710, OGLUM11G03210, OGLUM10G16380, EPlOGLuG00000002469, OGLUM10G01930, OGLUM11G02970, OGLUM02G13660, OGLUM07G23010, OGLUM05G03110, OGLUM03G26080, OGLUM07G22660, OGLUM10G02410, OGLUM07G15640, OGLUM12G20120, OGLUM02G18510,
OGLUM06G19420, OGLUM05G25800, OGLUM12G15760, OGLUM05G26530, OGLUM02G05690, OGLUM07G21040, OGLUM04G25710, OGLUM05G02320, OGLUM04G23750, OGLUM10G08600, OGLUM05G14130, OGLUM07G02400, OGLUM09G19570, OGLUM06G10750, OGLUM12G16970, OGLUM07G03550, OGLUM02G08950, OGLUM02G22720, OGLUM09G04530, OGLUM02G10680, OGLUM09G16780, OGLUM08G22030, OGLUM04G04230, OGLUM01G02920, OGLUM01G16430,
OGLUM05G24100, OGLUM03G02530, OGLUM10G10390, OGLUM03G23510, OGLUM01G16170, OGLUM11G10720, OGLUM11G03290, OGLUM02G39330, OGLUM03G29510, OGLUM02G37170, OGLUM02G05450, OGLUM03G21100, OGLUM08G17760, OGLUM04G07530, OGLUM04G23070, OGLUM02G13370, OGLUM06G07750, OGLUM08G08730, OGLUM03G36260, OGLUM06G00430, OGLUM10G16180, OGLUM01G16640, OGLUM03G28340, OGLUM05G02240, OGLUM04G15340,
OGLUM07G10080, OGLUM06G28670, OGLUM08G19380, OGLUM02G00660, OGLUM03G35400, OGLUM03G33370, OGLUM01G41280, OGLUM05G06740, OGLUM01G47330, OGLUM08G12900, OGLUM06G20150, OGLUM12G09220, OGLUM02G25020, OGLUM11G00010, OGLUM06G02270, OGLUM03G33110, OGLUM11G15480, OGLUM01G27810, OGLUM04G01880, OGLUM07G00350, OGLUM08G16580, OGLUM03G36760, OGLUM12G12620, OGLUM05G00410, OGLUM05G14260,
OGLUM01G35920, OGLUM09G14990, OGLUM07G18290, OGLUM12G13000, OGLUM03G29210, OGLUM01G31470, OGLUM01G34850, OGLUM01G24370, OGLUM08G03860, OGLUM06G04940, OGLUM01G10900, OGLUM12G19790, OGLUM05G14580, OGLUM05G10030, OGLUM06G29290, OGLUM06G16820, OGLUM01G00170, OGLUM12G13520, OGLUM01G43210, OGLUM09G11110, OGLUM12G00060, OGLUM03G32560, OGLUM01G50000, OGLUM09G14750, OGLUM09G00920,
OGLUM05G08830, OGLUM10G17090, OGLUM06G08730, OGLUM02G21930, OGLUM05G28470, OGLUM12G20450, OGLUM07G09040, OGLUM02G04320, OGLUM07G23090, OGLUM04G04680, OGLUM01G25130, OGLUM09G20090, OGLUM03G12650, OGLUM08G13730, OGLUM01G16610, OGLUM07G20580, OGLUM09G17730, OGLUM10G14590, OGLUM05G03160, OGLUM06G00990, OGLUM09G08210, OGLUM12G11870, OGLUM12G16900, OGLUM04G09100, OGLUM02G22810,
OGLUM01G46800, OGLUM04G08770, OGLUM02G04960, OGLUM02G05280, OGLUM10G05460, OGLUM06G00290, OGLUM09G16660, OGLUM11G01470, OGLUM01G46680, OGLUM10G02440, EPlOGLuG00000000510, OGLUM01G35180, OGLUM08G15610, OGLUM02G19880, OGLUM05G27140, OGLUM12G08510, OGLUM10G17720, OGLUM06G01130, OGLUM10G17840, OGLUM02G14160, OGLUM06G24050, OGLUM04G04780, OGLUM04G05210, OGLUM10G15780, OGLUM01G44760,
OGLUM01G28510, OGLUM04G16400, OGLUM11G09200, OGLUM05G28750, OGLUM02G15000, OGLUM05G07730, OGLUM03G29440, OGLUM05G14840, OGLUM08G00340, OGLUM08G00680, OGLUM05G02970, OGLUM11G14150, OGLUM01G39380, OGLUM12G06910, OGLUM07G22060, OGLUM09G01810, OGLUM08G02160, OGLUM06G10050, OGLUM04G29180, OGLUM06G27200, OGLUM03G36800, OGLUM05G06530, OGLUM01G21210, OGLUM05G16830, OGLUM06G29120,
OGLUM02G00180, OGLUM01G18600, OGLUM09G10980, OGLUM11G08430, OGLUM08G09380, OGLUM05G05700, OGLUM02G03780, OGLUM06G20200, OGLUM01G06200, OGLUM01G32610, OGLUM02G23500, OGLUM09G18370, OGLUM06G21790, OGLUM04G19700, OGLUM03G40650, OGLUM03G30280, OGLUM06G14240, OGLUM10G02630, OGLUM10G09340, EPlOGLuG00000003103, OGLUM10G14810, OGLUM04G12510, OGLUM04G14000, OGLUM05G05690, OGLUM05G09110,
OGLUM03G39910, OGLUM04G09810, OGLUM03G29580, OGLUM10G08580, OGLUM02G08190, OGLUM05G15940, OGLUM02G34400, OGLUM02G13140, OGLUM01G40900, EPlOGLuG00000001554, OGLUM08G10670, OGLUM06G15880, OGLUM08G21750, OGLUM09G04810, OGLUM03G20300, OGLUM01G09490, OGLUM05G14150, OGLUM02G02560, OGLUM01G13120, OGLUM02G24540, OGLUM09G13090, OGLUM06G05810, OGLUM04G20900, EPlOGLuG00000002984, OGLUM01G46930,
OGLUM09G20650, OGLUM07G07440, OGLUM05G07920, OGLUM03G28660, OGLUM01G24990, OGLUM10G06190, OGLUM05G23160, OGLUM06G07650, OGLUM03G15270, OGLUM10G06670, OGLUM02G36090, OGLUM09G13550, OGLUM07G23470, OGLUM01G47020, OGLUM03G33240, OGLUM05G25600, OGLUM09G07150, OGLUM08G14670, OGLUM10G01100, OGLUM11G20350, OGLUM04G26590, OGLUM12G12140, OGLUM02G21080, OGLUM11G12560, OGLUM06G26450,
OGLUM06G28730, OGLUM01G24360, OGLUM01G44720, OGLUM01G35300, OGLUM10G03590, OGLUM09G16250, OGLUM01G27420, OGLUM03G09570, OGLUM05G28830, OGLUM05G08880, OGLUM05G29150, OGLUM05G06780, OGLUM07G16440, OGLUM01G45480, OGLUM08G18030, OGLUM05G03080, OGLUM12G20620, OGLUM02G03980, OGLUM02G05050, EPlOGLuG00000000622, OGLUM06G19820, OGLUM08G11940, OGLUM03G04730, OGLUM09G10280, OGLUM01G36010,
OGLUM03G25420, OGLUM02G25570, OGLUM01G01480, OGLUM02G09260, OGLUM01G07860, OGLUM08G05970, OGLUM09G21230, OGLUM07G04660, OGLUM01G15150, OGLUM04G20940, OGLUM05G04230, OGLUM10G17070, OGLUM01G41710, OGLUM01G34160, OGLUM01G46760, OGLUM03G27280, OGLUM11G11740, OGLUM06G25580, OGLUM08G11530, OGLUM11G13800, OGLUM06G28790, EPlOGLuG00000003187, OGLUM01G16720, OGLUM04G04380, OGLUM02G03270,
OGLUM06G21090, OGLUM05G07220, OGLUM06G24770, OGLUM08G25370, OGLUM08G17040, OGLUM07G12740, OGLUM02G00500, OGLUM01G09560, OGLUM04G09630, OGLUM06G07320, OGLUM03G00110, OGLUM05G25970, EPlOGLuG00000000704, OGLUM06G28700, OGLUM10G18620, OGLUM01G05670, OGLUM05G04270, OGLUM07G04010, OGLUM09G16140, OGLUM08G14090, OGLUM07G20460, OGLUM09G07470, OGLUM05G18940, OGLUM05G08870, OGLUM06G05280,
OGLUM01G41860, OGLUM11G12410, OGLUM01G07380, OGLUM03G10790, OGLUM08G18790, OGLUM06G04570, OGLUM02G37290, OGLUM02G02990, OGLUM03G40540, OGLUM07G21720, OGLUM01G35640, OGLUM07G26210, OGLUM12G07330, OGLUM06G13660, OGLUM08G14180, OGLUM05G29430, OGLUM02G35960, OGLUM03G13660, OGLUM07G21140, OGLUM12G18780, OGLUM12G20580, OGLUM01G09210, OGLUM02G24260, OGLUM11G21130, OGLUM07G24510,
OGLUM05G26260, OGLUM10G05390, OGLUM09G17030, OGLUM06G25260, OGLUM01G22450, OGLUM07G13840, OGLUM03G33030, OGLUM04G29210, OGLUM08G21540, OGLUM07G20960, OGLUM01G26810, OGLUM02G33090, OGLUM03G25620, OGLUM04G25170, OGLUM08G03560, OGLUM06G21920, OGLUM01G26070, OGLUM07G20510, OGLUM11G04440, OGLUM06G19450, OGLUM02G16330, OGLUM06G01970, OGLUM07G19330, OGLUM07G13170, OGLUM07G18630,
OGLUM01G42630, OGLUM10G05290, OGLUM06G10360, OGLUM02G39120, OGLUM01G00390, OGLUM09G16550, OGLUM12G15710, OGLUM06G02500, OGLUM01G25800, OGLUM07G03370, OGLUM06G13720, OGLUM08G03850, OGLUM06G06290, OGLUM01G46710, OGLUM05G11080, OGLUM02G02070, OGLUM12G19900, OGLUM05G17310, OGLUM07G17850, OGLUM02G08750, OGLUM10G17930, OGLUM01G28570, OGLUM09G14980, OGLUM03G37970, OGLUM09G06030,
OGLUM01G29450, OGLUM03G09720, OGLUM05G08390, OGLUM08G21230, OGLUM08G21260, OGLUM01G22610, OGLUM06G18970, OGLUM06G16960, OGLUM08G00290, OGLUM03G16630, OGLUM07G15920, OGLUM02G21410, OGLUM09G18660, OGLUM12G01620, OGLUM08G25150, OGLUM10G18230, OGLUM08G24180, OGLUM04G29770, OGLUM08G21850, EPlOGLuG00000003415, OGLUM03G39240, OGLUM12G16670, OGLUM10G02280, OGLUM03G04910, OGLUM01G22060,
OGLUM01G28540, OGLUM02G16940, OGLUM07G05180, OGLUM09G21070, OGLUM01G32930, OGLUM01G02900, OGLUM02G27490, OGLUM02G09000, OGLUM01G20880, OGLUM10G15700, OGLUM03G04990, OGLUM05G23740, OGLUM06G14570, OGLUM12G15780, OGLUM03G18370, OGLUM01G15250, OGLUM11G07560, OGLUM01G10280, OGLUM01G43090, EPlOGLuG00000001705, OGLUM12G00610, OGLUM07G10670, OGLUM01G03940, OGLUM06G03260, OGLUM10G06910,
OGLUM03G10340, OGLUM03G09910, OGLUM03G07760, OGLUM11G20140, EPlOGLuG00000000415, OGLUM02G01050, OGLUM06G04890, OGLUM09G09630, OGLUM10G12420, OGLUM01G05090, OGLUM02G10920, OGLUM03G02290, OGLUM03G21870, OGLUM01G43530, OGLUM03G38110, OGLUM08G18880, OGLUM01G33230, OGLUM09G16100, OGLUM04G05450, OGLUM06G24470, OGLUM06G16810, OGLUM12G05690, OGLUM02G36330, OGLUM07G06260, OGLUM06G05840,
EPlOGLuG00000002650, OGLUM03G11850, OGLUM12G10330, OGLUM12G05670, OGLUM04G02090, OGLUM06G19070, OGLUM03G04720, OGLUM01G32300, OGLUM01G33980, OGLUM08G00790, OGLUM02G14380, OGLUM05G25270, OGLUM06G03650, OGLUM05G16820, OGLUM04G15060, OGLUM06G28440, OGLUM02G20950, OGLUM06G13930, OGLUM07G24300, OGLUM10G14720, OGLUM11G09710, OGLUM08G11010, OGLUM09G08550, OGLUM06G18550, OGLUM09G07790,
OGLUM04G10220, OGLUM08G19350, OGLUM08G24610, OGLUM09G19510, OGLUM09G15540, OGLUM01G11000, OGLUM06G00940, OGLUM01G20690, OGLUM09G20910, OGLUM03G15810, OGLUM06G14980, OGLUM05G12700, OGLUM08G07070, OGLUM04G20300, OGLUM07G20180, OGLUM05G01030, OGLUM01G20190, OGLUM04G26580, OGLUM10G08010, OGLUM05G00650, EPlOGLuG00000000492, OGLUM01G47690, OGLUM01G07340, OGLUM08G02970, OGLUM10G08470,
OGLUM04G13970, OGLUM07G25050, OGLUM06G21400, OGLUM11G00790, OGLUM06G10010, OGLUM02G29600, OGLUM01G22480, OGLUM01G47210, OGLUM06G27540, OGLUM06G11110, OGLUM09G19330, OGLUM03G07520, OGLUM07G13420, OGLUM11G19220, OGLUM07G11810, OGLUM03G14540, OGLUM04G16470, OGLUM07G10830, OGLUM11G08900, OGLUM08G05170, OGLUM09G18150, OGLUM05G09600, OGLUM09G08850, OGLUM08G09120, OGLUM02G08740,
OGLUM08G19430, OGLUM10G03230, OGLUM05G17430, OGLUM01G18690, OGLUM06G11910, OGLUM01G11130, OGLUM06G05960, OGLUM01G45470, EPlOGLuG00000000608, OGLUM07G18360, OGLUM02G28520, OGLUM03G18000, OGLUM07G03170, OGLUM04G01580, OGLUM03G12280, OGLUM02G26040, OGLUM03G14700, OGLUM10G06790, OGLUM03G29260, OGLUM11G12470, OGLUM04G28080, OGLUM01G12630, OGLUM02G20460, OGLUM01G48170, EPlOGLuG00000002370,
OGLUM07G07900, OGLUM12G18980, OGLUM08G22010, OGLUM09G06040, OGLUM04G29560, OGLUM07G25200, OGLUM03G31550, OGLUM10G09060, OGLUM12G13160, OGLUM01G45540, OGLUM07G23380, OGLUM02G31300, OGLUM11G12790, OGLUM09G10400, OGLUM05G04480, OGLUM04G11210, OGLUM08G03720, OGLUM08G16960, OGLUM11G00800, OGLUM11G09230, OGLUM03G19470, OGLUM10G08140, OGLUM03G19820, OGLUM04G08800, OGLUM11G18130,
OGLUM11G07510, OGLUM01G20330, OGLUM01G27490, OGLUM11G13920, OGLUM08G12370, OGLUM12G17490, OGLUM02G01810, OGLUM09G15460, OGLUM01G40550, OGLUM07G25250, OGLUM03G29670, OGLUM05G07110, OGLUM03G19310, OGLUM10G18880, OGLUM06G08660, OGLUM03G28060, OGLUM01G18520, OGLUM09G03440, OGLUM06G20800, OGLUM09G16060, OGLUM02G16140, OGLUM02G16480, OGLUM03G32670, OGLUM08G05260, OGLUM11G11630,
OGLUM05G20720, OGLUM02G39590, OGLUM05G08270, OGLUM03G18780, OGLUM01G38640, OGLUM09G00490, OGLUM09G09130, OGLUM11G05540, OGLUM12G20890, OGLUM03G41050, OGLUM01G14480, OGLUM03G36180, OGLUM03G36750, OGLUM05G27970, OGLUM04G12730, OGLUM08G04620, OGLUM02G18750, OGLUM05G11530, OGLUM10G01660, OGLUM05G20280, OGLUM03G05300, OGLUM11G18060, OGLUM12G05240, OGLUM11G15660, OGLUM01G22260,
OGLUM03G11540, OGLUM03G31830, OGLUM08G19870, OGLUM02G07890, OGLUM03G32340, OGLUM03G33530, OGLUM06G13250, OGLUM02G07050, OGLUM04G29040, OGLUM03G08630, OGLUM12G11940, OGLUM02G15620, OGLUM08G13000, OGLUM12G20640, OGLUM04G18040, OGLUM03G30370, OGLUM09G05160, OGLUM05G27810, OGLUM03G22120, OGLUM06G25500, OGLUM01G11420, OGLUM09G15430, OGLUM10G18210, OGLUM02G17920, OGLUM04G03830,
OGLUM01G19630, OGLUM03G14490, OGLUM10G15230, OGLUM09G01150, OGLUM03G19260, OGLUM02G16270, OGLUM12G21020, OGLUM02G20560, OGLUM07G13450, OGLUM06G10830, EPlOGLuG00000002314, OGLUM10G16920, OGLUM09G07840, OGLUM09G04520, OGLUM05G13620, OGLUM09G09060, OGLUM04G19260, OGLUM03G06830, OGLUM11G19050, OGLUM05G03180, OGLUM07G26170, OGLUM07G25650, OGLUM07G02650, OGLUM03G25610, OGLUM07G22980,
OGLUM05G17460, OGLUM04G09540, OGLUM05G08260, OGLUM11G16320, OGLUM07G08320, OGLUM12G04140, OGLUM06G24840, OGLUM05G17800, OGLUM09G07340, OGLUM06G19060, OGLUM07G19500, OGLUM03G37080, OGLUM11G04230, OGLUM06G04110, OGLUM06G11970, OGLUM09G11690, OGLUM01G18070, OGLUM12G04260, OGLUM04G15550, OGLUM04G21320, OGLUM11G06950, OGLUM07G13510, OGLUM09G17440, OGLUM02G06800, OGLUM01G50160,
OGLUM02G04300, OGLUM07G21220, OGLUM05G22870, OGLUM05G29270, OGLUM01G38410, OGLUM12G14320, OGLUM09G18550, OGLUM10G09570, OGLUM11G18240, OGLUM02G06590, OGLUM07G16340, OGLUM07G05410, OGLUM02G39710, OGLUM02G11720, OGLUM04G14770, OGLUM06G09850, OGLUM12G15730, OGLUM08G04000, OGLUM01G30530, OGLUM07G04020, OGLUM07G25910, OGLUM05G08500, OGLUM04G25430, OGLUM04G00800, OGLUM01G40670,
OGLUM02G09040, OGLUM07G13630, OGLUM08G16500, OGLUM01G44730, OGLUM04G25010, OGLUM01G43680, OGLUM01G30770, OGLUM03G26170, EPlOGLuG00000002545, OGLUM02G13500, OGLUM05G12600, OGLUM11G02840, OGLUM07G01120, OGLUM12G20810, OGLUM06G16200, OGLUM01G34050, OGLUM04G13870, OGLUM11G19520, OGLUM01G48390, OGLUM01G05360, OGLUM12G01010, OGLUM10G13480, OGLUM03G32480, OGLUM09G20260, OGLUM09G21270,
OGLUM04G00740, OGLUM09G19750, OGLUM03G18070, OGLUM01G27700, OGLUM03G06370, OGLUM07G11080, OGLUM05G14730, OGLUM07G11770, OGLUM02G03110, OGLUM08G15410, OGLUM04G18450, OGLUM01G29470, OGLUM05G11670, OGLUM12G05210, OGLUM01G38980, OGLUM02G16610, OGLUM04G16580, OGLUM06G29370, OGLUM07G07040, OGLUM12G09700, OGLUM10G14450, OGLUM12G19170, OGLUM10G10100, OGLUM12G04440, OGLUM05G21280,
OGLUM05G17060, OGLUM04G26740, OGLUM07G00620, EPlOGLuG00000002935, OGLUM01G16990, OGLUM01G24560, OGLUM05G25660, OGLUM05G10790, OGLUM06G02480, OGLUM07G21550, OGLUM11G13100, OGLUM11G01280, OGLUM10G11590, OGLUM08G12180, OGLUM01G03160, OGLUM01G06270, OGLUM12G09760, OGLUM04G24020, OGLUM05G07240, OGLUM06G00160, OGLUM06G06940, OGLUM01G09700, OGLUM06G06190, OGLUM11G07610, OGLUM12G09340,
OGLUM01G09730, OGLUM12G05500, OGLUM12G15880, OGLUM11G15910, OGLUM11G03030, OGLUM06G26100, OGLUM05G15810, OGLUM12G00570, OGLUM02G14250, OGLUM09G17430, OGLUM06G08820, OGLUM03G04780, OGLUM11G15000, OGLUM02G08420, OGLUM01G46220, OGLUM04G10130, OGLUM12G00720, OGLUM06G01120, OGLUM09G18470, OGLUM03G34320, OGLUM03G00450, OGLUM08G13040, OGLUM01G46380, OGLUM03G06080, OGLUM02G25110,
OGLUM12G00790, OGLUM08G04190, OGLUM07G14320, OGLUM01G00890, OGLUM03G01080, OGLUM05G02820, OGLUM12G04890, OGLUM04G19810, OGLUM04G09310, OGLUM10G10030, OGLUM10G07690, OGLUM05G24280, OGLUM01G47500, OGLUM01G02600, OGLUM09G12130, OGLUM11G03470, OGLUM05G17080, OGLUM01G33760, OGLUM01G36650, OGLUM07G17380, OGLUM12G06160, OGLUM04G02690, OGLUM01G24110, OGLUM02G32010, EPlOGLuG00000002957,
OGLUM07G13590, OGLUM08G10620, OGLUM04G09740, OGLUM04G20720, OGLUM11G16940, OGLUM03G18760, OGLUM02G38590, OGLUM01G00120, OGLUM08G15530, OGLUM03G36820, OGLUM12G04370, OGLUM01G33320, OGLUM02G08130, OGLUM02G03300, OGLUM01G28940, OGLUM11G20560, OGLUM08G14210, OGLUM10G05200, OGLUM03G07450, OGLUM07G19110, OGLUM07G26730, OGLUM10G07820, OGLUM08G19900, OGLUM02G00600, OGLUM08G08610,
OGLUM09G10970, OGLUM12G08000, OGLUM06G18760, OGLUM03G18690, OGLUM02G18220, OGLUM07G20900, OGLUM01G36330, OGLUM08G09870, OGLUM11G03930, OGLUM09G18920, OGLUM05G27570, OGLUM03G09980, OGLUM09G18100, OGLUM03G05500, OGLUM01G18480, OGLUM11G11330, OGLUM04G11310, EPlOGLuG00000002648, OGLUM01G29580, OGLUM06G05240, OGLUM07G13690, OGLUM03G07210, OGLUM11G17110, OGLUM02G35370, OGLUM03G23090,
EPlOGLuG00000003558, OGLUM02G34050, OGLUM02G24700, OGLUM11G22600, OGLUM04G15500, OGLUM11G21020, OGLUM01G31360, OGLUM06G01870, OGLUM08G25250, OGLUM11G07930, OGLUM08G00900, OGLUM05G06470, OGLUM02G20150, OGLUM01G29210, OGLUM03G35070, OGLUM05G07200, OGLUM07G04080, OGLUM03G33060, OGLUM04G28560, OGLUM02G30370, OGLUM03G26940, OGLUM09G03820, OGLUM09G12990, OGLUM01G35570, OGLUM07G21610,
OGLUM01G07070, OGLUM11G12190, OGLUM10G19340, OGLUM11G08180, OGLUM06G25300, OGLUM01G49030, OGLUM01G26140, OGLUM09G14100, OGLUM03G39650, OGLUM06G23060, OGLUM03G37580, OGLUM03G36190, OGLUM03G29490, OGLUM03G36100, OGLUM06G28110, OGLUM06G02220, OGLUM09G15490, OGLUM02G32180, OGLUM01G48270, OGLUM10G03140, OGLUM11G03950, OGLUM03G12730, OGLUM03G34540, OGLUM07G10550, OGLUM08G22040,
OGLUM09G04340, OGLUM11G10200, OGLUM04G03540, OGLUM07G26610, OGLUM07G24480, OGLUM06G02770, OGLUM02G19830, OGLUM08G06290, OGLUM10G07100, OGLUM08G18280, OGLUM01G28410, OGLUM01G24400, OGLUM01G08380, OGLUM09G21110, OGLUM03G21220, OGLUM11G06690, OGLUM05G26390, OGLUM12G06510, OGLUM02G18120, OGLUM02G30530, OGLUM11G05670, OGLUM04G08070, OGLUM11G14690, OGLUM08G16710, OGLUM07G27410,
OGLUM04G29390, OGLUM01G03280, OGLUM09G18480, OGLUM02G24980, OGLUM06G18320, OGLUM02G28580, OGLUM01G24680, OGLUM01G12110, OGLUM01G47310, OGLUM10G16190, OGLUM11G17460, OGLUM03G31120, OGLUM01G14350, OGLUM02G12330, OGLUM04G20460, OGLUM11G05150, OGLUM08G11410, OGLUM07G19260, OGLUM01G45960, OGLUM01G30720, OGLUM01G44830, OGLUM03G05460, OGLUM09G00840, OGLUM02G18030, OGLUM02G34320,
OGLUM07G06870, OGLUM01G03930, OGLUM12G16890, OGLUM12G17690, OGLUM02G20750, OGLUM04G09580, OGLUM04G19980, OGLUM04G13100, OGLUM12G21290, OGLUM04G07470, OGLUM01G23750, OGLUM10G19020, OGLUM02G17280, OGLUM03G12390, OGLUM12G13770, OGLUM05G17190, OGLUM08G20170, OGLUM03G25940, OGLUM08G14350, OGLUM03G13680, OGLUM03G34350, OGLUM07G08730, OGLUM07G03410, OGLUM02G21050, OGLUM09G08440,
OGLUM07G14390, OGLUM01G44680, OGLUM01G09860, OGLUM06G03380, OGLUM11G09110, OGLUM09G16070, OGLUM04G17490, OGLUM09G11790, OGLUM01G06140, OGLUM09G01780, OGLUM02G26070, OGLUM04G14150, OGLUM02G19940, OGLUM08G11210, OGLUM09G08150, EPlOGLuG00000002421, OGLUM07G18220, OGLUM09G20920, OGLUM07G02980, OGLUM05G02950, OGLUM07G15810, OGLUM06G24080, OGLUM03G07830, OGLUM12G19000, OGLUM09G08990,
OGLUM11G04210, OGLUM02G39520, OGLUM03G00180, OGLUM05G03320, OGLUM05G14330, OGLUM11G15950, OGLUM01G35100, OGLUM04G26080, OGLUM03G04770, OGLUM04G05260, OGLUM08G15500, OGLUM01G02130, OGLUM07G13340, EPlOGLuG00000000132, OGLUM10G13340, EPlOGLuG00000003482, OGLUM01G31580, OGLUM07G13680, OGLUM11G21710, OGLUM01G27070, OGLUM01G00560, OGLUM12G05450, OGLUM02G21090, OGLUM11G16000, OGLUM02G38920,
OGLUM11G10520, OGLUM03G27630, OGLUM11G05340, OGLUM04G01970, OGLUM03G14070, OGLUM05G04980, OGLUM02G09680, OGLUM02G24400, OGLUM01G49070, OGLUM08G18670, OGLUM06G19040, OGLUM02G00310, OGLUM11G00620, OGLUM12G02060, OGLUM10G02520, OGLUM03G17020, OGLUM01G45930, OGLUM06G04920, OGLUM06G07910, EPlOGLuG00000000250, OGLUM01G10690, OGLUM07G16730, OGLUM12G22090, OGLUM03G40230, OGLUM02G20260,
OGLUM07G27200, OGLUM01G02930, OGLUM03G15690, OGLUM08G17890, OGLUM03G09940, OGLUM04G26870, OGLUM09G17280, OGLUM09G03640, OGLUM08G07060, OGLUM05G23930, OGLUM04G18760, OGLUM03G09360, OGLUM12G00030, OGLUM01G22340, OGLUM01G46310, OGLUM10G18520, OGLUM06G20140, EPlOGLuG00000000256, OGLUM08G21290, OGLUM05G20230, OGLUM01G33340, OGLUM03G28790, OGLUM02G32560, OGLUM01G50250, OGLUM07G12860,
OGLUM03G34040, OGLUM02G23970, OGLUM05G15610, OGLUM07G18060, OGLUM08G11440, OGLUM03G20090, OGLUM02G26550, OGLUM03G04050, OGLUM10G00060, OGLUM01G42430, OGLUM04G15980, OGLUM03G30980, OGLUM11G15430, EPlOGLuG00000000474, OGLUM02G26430, OGLUM03G29560, OGLUM04G03150, OGLUM06G27730, OGLUM08G18380, OGLUM08G05790, OGLUM09G12330, OGLUM07G08040, OGLUM09G16260, OGLUM02G37450, EPlOGLuG00000002619,
OGLUM05G04410, OGLUM05G02130, OGLUM06G23370, OGLUM03G17310, OGLUM05G26340, OGLUM03G08370, OGLUM12G18590, OGLUM10G14340, OGLUM10G16200, OGLUM03G01520, OGLUM07G22890, OGLUM10G16900, OGLUM08G23060, OGLUM02G16710, OGLUM07G06460, OGLUM02G23650, OGLUM11G22390, OGLUM03G32170, OGLUM06G14160, OGLUM07G00600, OGLUM05G07080, OGLUM06G24810, OGLUM06G03050, OGLUM10G18970, OGLUM07G22220,
OGLUM06G17770, OGLUM05G20310, OGLUM12G18580, OGLUM01G10010, OGLUM09G09000, OGLUM02G24720, OGLUM11G12460, OGLUM09G19270, OGLUM01G11820, OGLUM03G17150, OGLUM02G24900, OGLUM05G11650, OGLUM03G25990, OGLUM06G05950, OGLUM06G27510, OGLUM10G12650, OGLUM09G13800, OGLUM03G34680, OGLUM02G05030, OGLUM10G03000, OGLUM03G37010, OGLUM12G05370, OGLUM07G11840, OGLUM12G06500, OGLUM02G27960,
OGLUM07G26820, OGLUM02G14700, OGLUM03G02740, OGLUM01G14300, OGLUM01G49930, OGLUM02G00200, OGLUM04G22010, OGLUM02G29890, OGLUM08G23390, OGLUM04G21420, OGLUM11G17580, OGLUM10G16980, OGLUM03G31260, OGLUM06G07850, OGLUM05G04040, OGLUM11G21180, OGLUM06G00490, OGLUM11G18030, OGLUM02G18070, OGLUM10G11060, OGLUM12G09290, OGLUM01G00760, OGLUM10G08900, OGLUM04G14910, OGLUM03G38710,
OGLUM10G15530, OGLUM03G36220, OGLUM01G11220, OGLUM04G28010, OGLUM10G07880, OGLUM01G24130, OGLUM06G12880, OGLUM08G23680, EPlOGLuG00000002970, OGLUM01G47040, OGLUM01G05970, OGLUM11G03360, OGLUM06G26580, OGLUM02G19180, OGLUM01G28420, OGLUM06G08900, OGLUM10G06900, OGLUM07G21850, OGLUM04G02390, OGLUM05G14100, OGLUM05G19500, OGLUM02G23250, OGLUM11G13220, OGLUM04G16120, OGLUM02G04150,
OGLUM01G15500, OGLUM03G12010, EPlOGLuG00000000088, OGLUM03G10240, OGLUM03G04110, OGLUM03G38670, OGLUM09G20250, OGLUM09G18490, OGLUM11G11660, OGLUM08G16420, OGLUM05G26300, OGLUM07G04390, OGLUM06G25980, OGLUM10G19430, OGLUM10G09800, OGLUM01G23960, OGLUM07G25080, OGLUM04G20790, OGLUM07G04120, OGLUM10G13790, OGLUM03G03770, OGLUM09G20300, OGLUM01G38960, OGLUM04G20780, OGLUM01G19570,
OGLUM05G16440, OGLUM01G36260, OGLUM04G12060, OGLUM11G04990, OGLUM03G40610, OGLUM06G10440, OGLUM04G29710, OGLUM03G24340, OGLUM05G01120, OGLUM03G01900, OGLUM08G22650, OGLUM03G35710, OGLUM05G22420, OGLUM12G00800, OGLUM01G01020, OGLUM07G01520, OGLUM12G20550, OGLUM06G26590, OGLUM02G00560, OGLUM03G05440, OGLUM03G29550, OGLUM01G35290, OGLUM03G14060, OGLUM02G34700, OGLUM03G03920,
OGLUM12G06060, OGLUM05G21960, OGLUM11G10810, OGLUM07G07860, OGLUM03G20290, OGLUM01G15320, OGLUM12G07450, OGLUM11G04290, OGLUM10G14950, OGLUM07G17670, OGLUM03G40070, OGLUM01G30620, OGLUM07G20850, OGLUM01G45870, OGLUM01G19690, OGLUM05G03010, OGLUM06G14410, OGLUM05G21360, OGLUM02G17980, OGLUM02G05820, OGLUM01G17950, OGLUM06G26510, OGLUM02G37800, OGLUM06G29410, OGLUM08G20630,
OGLUM03G22500, OGLUM02G06270, OGLUM06G05200, OGLUM03G35560, OGLUM01G46700, OGLUM07G06950, OGLUM05G19340, OGLUM12G05700, OGLUM08G25440, OGLUM04G19110, OGLUM10G04890, OGLUM01G08850, OGLUM12G17990, OGLUM02G16010, OGLUM01G12690, OGLUM02G38310, EPlOGLuG00000003563, OGLUM08G03210, OGLUM01G12640, OGLUM06G28550, OGLUM12G05520, OGLUM06G07100, OGLUM04G03660, OGLUM12G02000, OGLUM07G27000,
OGLUM02G31470, OGLUM07G16860, OGLUM06G11920, OGLUM02G12530, OGLUM02G28060, EPlOGLuG00000000320, OGLUM03G32650, OGLUM09G04700, OGLUM01G03450, OGLUM02G31250, OGLUM12G03120, OGLUM12G08850, OGLUM09G17020, OGLUM06G11400, OGLUM03G41740, OGLUM04G26730, OGLUM01G04620, OGLUM03G36360, OGLUM07G27240, OGLUM06G27420, OGLUM11G05600, OGLUM12G12050, OGLUM02G26360, OGLUM05G03250, OGLUM09G04990,
OGLUM09G17220, OGLUM05G29520, OGLUM01G03740, OGLUM01G16590, OGLUM06G07590, OGLUM01G05120, OGLUM03G07430, OGLUM10G17960, OGLUM11G04980, OGLUM08G07880, OGLUM08G04180, OGLUM04G26460, OGLUM02G39390, OGLUM02G15930, OGLUM05G23840, OGLUM06G27380, OGLUM10G13890, OGLUM04G28890, OGLUM03G02900, OGLUM03G28220, OGLUM01G23530, OGLUM03G18140, OGLUM06G20670, OGLUM05G23830, OGLUM06G26040,
OGLUM05G15960, OGLUM03G02850, OGLUM09G11770, OGLUM01G29530, OGLUM11G03180, OGLUM11G14320, OGLUM12G04840, OGLUM03G17940, OGLUM04G22810, OGLUM03G07840, OGLUM09G07680, OGLUM01G08490, OGLUM05G05920, OGLUM02G17340, OGLUM10G06530, OGLUM03G21490, OGLUM02G21310, OGLUM07G18440, OGLUM10G11530, OGLUM08G21030, OGLUM01G46620, OGLUM10G08040, OGLUM07G17680, OGLUM03G34760, OGLUM06G06900,
EPlOGLuG00000002261, OGLUM01G37730, OGLUM01G21900, OGLUM04G02220, OGLUM07G19200, OGLUM04G19270, OGLUM03G02180, OGLUM08G20770, OGLUM11G03370, OGLUM03G29430, OGLUM08G05350, OGLUM06G22650, OGLUM08G00960, OGLUM05G27210, OGLUM11G05030, OGLUM08G24220, OGLUM02G19460, OGLUM02G31410, OGLUM12G21710, OGLUM01G29370, OGLUM11G00330, OGLUM01G01570, OGLUM04G29290, OGLUM05G00300, OGLUM02G15360,
OGLUM01G06710, OGLUM02G00170, OGLUM10G19310, OGLUM07G14440, OGLUM02G10740, OGLUM08G09160, OGLUM05G12160, OGLUM01G44690, OGLUM03G00680, OGLUM04G14070, OGLUM07G11130, OGLUM08G19360, OGLUM04G18790, OGLUM04G02800, OGLUM03G35410, OGLUM12G14820, OGLUM05G10920, OGLUM11G19530, OGLUM01G35990, OGLUM01G28870, OGLUM01G21440, OGLUM01G37910, OGLUM02G00730, OGLUM01G20780, OGLUM08G13440,
OGLUM12G19750, OGLUM03G06790, OGLUM10G07350, OGLUM04G22360, OGLUM11G10690, OGLUM11G18050, OGLUM12G06010, OGLUM08G17360, OGLUM05G25650, OGLUM03G34390, OGLUM12G07080, OGLUM02G21110, OGLUM01G33990, OGLUM03G37310, OGLUM02G24390, OGLUM06G09000, OGLUM01G10380, OGLUM02G04700, OGLUM12G20980, OGLUM03G19090, OGLUM04G13590, OGLUM02G24570, OGLUM05G18580, OGLUM08G02240, OGLUM02G24630,
OGLUM11G12180, OGLUM02G38190, OGLUM06G04520, OGLUM11G06430, OGLUM11G09980, OGLUM05G18500, OGLUM02G39740, OGLUM03G19900, EPlOGLuG00000000747, OGLUM10G00330, OGLUM09G16450, OGLUM11G11220, OGLUM11G15290, OGLUM11G13830, OGLUM01G48290, OGLUM02G13870, OGLUM07G00900, OGLUM02G27040, OGLUM07G07940, OGLUM01G50190, OGLUM08G01550, OGLUM04G14450, OGLUM12G04120, OGLUM05G09970, OGLUM05G14080,
OGLUM05G07530, OGLUM06G26850, OGLUM04G15600, OGLUM07G08930, OGLUM05G21430, OGLUM06G07760, OGLUM12G21200, OGLUM03G32920, OGLUM06G00030, OGLUM05G11010, OGLUM01G19640, OGLUM09G17950, OGLUM03G03890, OGLUM03G05020, OGLUM01G05880, OGLUM01G31260, OGLUM02G25720, OGLUM12G09670, OGLUM04G01760, OGLUM03G26920, OGLUM07G10290, OGLUM01G33310, OGLUM02G24810, OGLUM12G09280, OGLUM10G18760,
OGLUM03G23240, OGLUM04G28810, OGLUM02G34430, OGLUM11G17090, OGLUM03G29450, OGLUM05G27110, OGLUM04G06900, OGLUM06G26230, OGLUM02G31710, OGLUM01G20160, OGLUM07G21560, OGLUM08G18200, OGLUM08G24660, OGLUM07G18540, OGLUM06G18800, OGLUM07G02490, OGLUM12G14810, OGLUM09G15020, OGLUM05G25120, OGLUM06G27910, OGLUM08G23940, OGLUM04G24710, OGLUM06G28090, OGLUM03G19050, OGLUM06G18040,
OGLUM09G00330, OGLUM06G04970, OGLUM04G02710, OGLUM06G24250, OGLUM12G04470, OGLUM03G04820, OGLUM04G20810, OGLUM12G11410, OGLUM08G18980, OGLUM02G17690, EPlOGLuG00000000842, OGLUM02G05720, OGLUM11G04630, OGLUM07G25220, OGLUM04G26230, OGLUM12G19880, OGLUM04G29230, EPlOGLuG00000000423, OGLUM01G43170, OGLUM09G11830, OGLUM03G01320, OGLUM07G21520, OGLUM06G02200, OGLUM03G00770, OGLUM01G07570,
OGLUM07G08170, EPlOGLuG00000000308, OGLUM07G24210, OGLUM03G13520, OGLUM12G21300, OGLUM06G27700, OGLUM04G07780, OGLUM10G00010, OGLUM08G10260, OGLUM02G33210, OGLUM01G29110, OGLUM10G16940, OGLUM04G09500, OGLUM01G06160, OGLUM04G05220, OGLUM03G34370, OGLUM11G05490, OGLUM11G06040, OGLUM01G40580, OGLUM10G03510, OGLUM03G38500, OGLUM06G16210, OGLUM06G23400, OGLUM04G13610, OGLUM01G38020,
OGLUM04G02620, OGLUM08G13700, OGLUM12G07320, OGLUM05G05580, OGLUM07G15550, OGLUM01G08910, OGLUM02G15650, OGLUM02G21260, OGLUM05G04950, OGLUM05G29060, OGLUM10G18670, OGLUM11G11590, OGLUM05G20680, OGLUM06G22110, OGLUM05G27370, OGLUM06G22260, OGLUM09G05070, OGLUM02G06340, OGLUM01G22660, OGLUM07G15330, OGLUM06G23170, OGLUM07G22840, OGLUM04G10450, OGLUM02G09110, OGLUM05G22210,
OGLUM01G42740, OGLUM09G00830, OGLUM12G12990, OGLUM01G10500, OGLUM02G38610, OGLUM05G15210, OGLUM12G05800, OGLUM10G13590, OGLUM01G37550, OGLUM12G03770, OGLUM11G05040, OGLUM02G16950, OGLUM03G33670, OGLUM10G14140, OGLUM04G05870, OGLUM07G22210, OGLUM03G02060, OGLUM05G19670, OGLUM07G20200, OGLUM03G41450, OGLUM10G03980, EPlOGLuG00000000243, OGLUM03G07950, OGLUM08G19290, OGLUM09G06950,
EPlOGLuG00000002245, OGLUM03G08690, OGLUM10G02840, OGLUM04G15670, OGLUM01G04870, OGLUM08G12760, OGLUM02G25420, OGLUM09G14270, OGLUM01G22970, OGLUM01G31790, OGLUM10G05790, OGLUM12G21630, OGLUM08G02470, OGLUM07G01090, OGLUM01G05300, OGLUM01G16900, OGLUM09G18630, OGLUM03G16850, OGLUM12G00890, OGLUM01G28550, OGLUM07G25160, OGLUM02G12350, OGLUM04G00870, OGLUM03G18940, OGLUM07G10470,
OGLUM05G05830, OGLUM05G29180, OGLUM03G28180, OGLUM06G14100, OGLUM03G21180, OGLUM02G35840, OGLUM07G10620, OGLUM02G38200, OGLUM03G35310, OGLUM01G08480, OGLUM01G45220, OGLUM04G14550, OGLUM02G16630, OGLUM11G10420, OGLUM06G27860, OGLUM03G05310, OGLUM02G37590, OGLUM05G15690, OGLUM12G04400, OGLUM06G17120, OGLUM01G21510, OGLUM04G18320, OGLUM02G28510, OGLUM01G21700, OGLUM12G06830,
OGLUM01G11730, OGLUM04G24950, OGLUM02G20700, OGLUM11G02260, OGLUM05G28370, OGLUM05G04900, OGLUM08G10880, OGLUM12G04280, OGLUM05G27780, OGLUM09G00570, OGLUM09G14450, OGLUM11G14710, OGLUM01G49200, OGLUM10G01450, OGLUM07G19850, OGLUM12G06310, OGLUM07G17890, OGLUM05G03770, OGLUM02G32170, OGLUM03G02730, OGLUM08G01670, OGLUM11G12920, EPlOGLuG00000001022, OGLUM03G17670, OGLUM09G11270,
OGLUM03G24550, OGLUM07G15850, OGLUM01G18930, OGLUM05G23300, OGLUM02G18560, OGLUM12G11470, OGLUM01G29880, OGLUM06G09200, OGLUM03G12560, OGLUM05G02160, OGLUM08G04060, OGLUM03G34360, OGLUM02G01020, OGLUM03G03760, OGLUM05G17890, OGLUM06G09320, OGLUM06G08610, OGLUM05G14410, OGLUM08G02320, OGLUM02G24050, OGLUM03G31670, OGLUM10G06680, OGLUM03G20180, OGLUM08G19020, OGLUM08G22810,
OGLUM03G25310, OGLUM04G10760, OGLUM03G01350, OGLUM09G17980, OGLUM10G08640, OGLUM01G23490, OGLUM06G21010, OGLUM11G03270, OGLUM03G03360, OGLUM01G49670, OGLUM05G20300, OGLUM07G27280, OGLUM07G16030, OGLUM05G11000, OGLUM05G27260, OGLUM02G04560, OGLUM05G08150, OGLUM07G16550, OGLUM01G14110, OGLUM07G00110, OGLUM02G05810, OGLUM02G16490, OGLUM11G09180, OGLUM10G12960, OGLUM05G15230
